Viral life cycle - HIV-1 - Meyerozyma guilliermondii
KEGG pathway pgu03250
Organism: Meyerozyma guilliermondii (Eukaryotes > Fungi > Ascomycetes > Pichiomycetes)
Derived from the reference map by orthology, which does not show that the pathway is active here.
Class: Genetic Information Processing > Information processing in viruses

Interactions and regulation (reference wiring, genes placed by orthology)
Key: -> activation, -| inhibition, => induced expression, =| repressed expression, --- binding, -+- dissociation, ..> indirect effect, -/- lost interaction, ... state change.
PGUG_04701 [HGS] --- PGUG_04293 [TSG101]
PGUG_02279 [RAN] --- PGUG_02541 [XPO1]

Genes
PGUG_03600: hypothetical protein [K09578; EC 5.2.1.8]
PGUG_00859: hypothetical protein [K11648]
PGUG_02675: hypothetical protein [K15436]
PGUG_04073: histone acetyltransferase GCN5 [K06062; EC 2.3.1.48]
PGUG_03049: hypothetical protein [K15171]
PGUG_04943: hypothetical protein [K15172]
PGUG_02541: similar to nuclear export factor CRM1 [K14290]
PGUG_02279: GTP-binding nuclear protein GSP1/Ran [K07936]
PGUG_04701: hypothetical protein [K12182]
PGUG_04293: hypothetical protein [K12183]
PGUG_05031: hypothetical protein [K12195]
PGUG_04734: hypothetical protein [K12194]
PGUG_01835: hypothetical protein [K12200]
PGUG_05419: similar to potential vacuolar sorting ATPase [K12196]
